# Methane metabolism - Allobaculum mucilyticum
KEGG pathway amuo00680
Organism: Allobaculum mucilyticum (Prokaryotes > Bacteria > other Bacillota > Allobaculum)
Derived from the reference map by orthology, which does not show that the pathway is active here.
Class: Metabolism > Energy metabolism

Serine biosynthesis, glycerate-3P => serine (module M00020, partly present)
Step 1: 3-Phospho-D-glycerate => 3-Phosphonooxypyruvate. 3-Phospho-D-glycerate + NAD+ <=> 3-Phosphonooxypyruvate + NADH + H+ (R01513, EC 1.1.1.95). Catalysed by D-3-phosphoglycerate dehydrogenase / 2-oxoglutarate reductase: KWG62_10770.
Step 2: 3-Phosphonooxypyruvate => O-Phospho-L-serine. O-Phospho-L-serine + 2-Oxoglutarate <=> 3-Phosphonooxypyruvate + L-Glutamate (R04173, EC 2.6.1.52). Catalysed by phosphoserine aminotransferase: serC (KWG62_10775).
Step 3: O-Phospho-L-serine => L-Serine. Reaction R00582. No gene is listed for this step.

Formaldehyde assimilation, ribulose monophosphate pathway (module M00345, partly present)
Step 1: D-Ribulose 5-phosphate + Formaldehyde => D-arabino-Hex-3-ulose 6-phosphate. Reaction R05338. No gene is listed for this step.
Step 2: D-arabino-Hex-3-ulose 6-phosphate => D-Fructose 6-phosphate. Reaction R05339. No gene is listed for this step.
Step 3: D-Fructose 6-phosphate => D-Fructose 1,6-bisphosphate. ATP + D-Fructose 6-phosphate <=> ADP + D-Fructose 1,6-bisphosphate (R00756, EC 2.7.1.11). Catalysed by 6-phosphofructokinase 1: pfkA (KWG62_08975); ATP-dependent phosphofructokinase / diphosphate-dependent phosphofructokinase: KWG62_01685.
Step 4: D-Fructose 1,6-bisphosphate <=> D-Glyceraldehyde 3-phosphate. D-Fructose 1,6-bisphosphate <=> Glycerone phosphate + D-Glyceraldehyde 3-phosphate (R01068, EC 4.1.2.13). Catalysed by fructose-bisphosphate aldolase, class I: KWG62_01870; fructose-bisphosphate aldolase, class II: fba (KWG62_09415).

Further reactions
- Glycine => L-Serine. 5,10-Methylenetetrahydrofolate + Glycine + H2O <=> Tetrahydrofolate + L-Serine (R00945, EC 2.1.2.1). Catalysed by glycine hydroxymethyltransferase: KWG62_08460.
- 2-Phospho-D-glycerate <=> Phosphoenolpyruvate. 2-Phospho-D-glycerate <=> Phosphoenolpyruvate + H2O (R00658, EC 4.2.1.11). Catalysed by enolase 1/2/3: eno (KWG62_03970).
- Acetate <=> Acetyl phosphate. ATP + Acetate <=> ADP + Acetyl phosphate (R00315, EC 2.7.2.1). Catalysed by acetate kinase: KWG62_10720.
- Acetyl phosphate <=> Acetyl-CoA. Acetyl-CoA + Orthophosphate <=> CoA + Acetyl phosphate (R00230, EC 2.3.1.8). Catalysed by phosphate acetyltransferase: pta (KWG62_07870).
- L-Serine => 5,10-Methylenetetrahydromethanopterin. L-Serine + 5,6,7,8-Tetrahydromethanopterin <=> 5,10-Methylenetetrahydromethanopterin + Glycine + H2O (R09099, EC 2.1.2.1). Catalysed by glycine hydroxymethyltransferase: KWG62_08460.
- 2-Phospho-D-glycerate <=> 3-Phospho-D-glycerate (R01518, EC 5.4.2.11, 5.4.2.12). Catalysed by 2,3-bisphosphoglycerate-dependent phosphoglycerate mutase: gpmA (KWG62_06995), KWG62_07005; 2,3-bisphosphoglycerate-independent phosphoglycerate mutase: gpmI (KWG62_03560).
